Organism: Trichophyton equinum CBS 127.97. Proteins placed by automatic annotation (unreviewed entries).

Sub-pathway: S-methyl-5-thio-alpha-D-ribose 1-phosphate from S-methyl-5'-thioadenosine (phosphorylase route)
Step 1 of 1: S-methyl-5'-thioadenosine phosphorylase (EC 2.4.2.28). Genes: TEQG_06753 (F2Q102)
  S-methyl-5'-thioadenosine + phosphate = 5-(methylsulfanyl)-alpha-D-ribose 1-phosphate + adenine [RHEA:11852]

Sub-pathway: L-methionine from S-methyl-5-thio-alpha-D-ribose 1-phosphate
Step 1 of 6: S-methyl-5-thioribose-1-phosphate isomerase (EC 5.3.1.23). Genes: MRI1 (TEQG_00455, F2PHN6)
  5-(methylsulfanyl)-alpha-D-ribose 1-phosphate = 5-(methylsulfanyl)-D-ribulose 1-phosphate [RHEA:19989]
Step 2 of 6: methylthioribulose 1-phosphate dehydratase (EC 4.2.1.109). Genes: MDE1 (TEQG_02052, F2PMB8)
  5-(methylsulfanyl)-D-ribulose 1-phosphate = 5-methylsulfanyl-2,3-dioxopentyl phosphate + H2O [RHEA:15549]
Step 5 of 6: acireductone dioxygenase (Fe(2+)-requiring) (EC 1.13.11.54); acireductone dioxygenase (Ni(2+)-requiring) (EC 1.13.11.53). Genes: ADI1 (TEQG_07464, F2Q314)
  1,2-dihydroxy-5-(methylsulfanyl)pent-1-en-3-one + O2 = 4-methylsulfanyl-2-oxobutanoate + formate + 2 H(+) [RHEA:24504]
  1,2-dihydroxy-5-(methylsulfanyl)pent-1-en-3-one + O2 = 3-(methylsulfanyl)propanoate + CO + formate + 2 H(+) [RHEA:14161]

Pathway: L-methionine biosynthesis via salvage pathway (amino-acid biosynthesis) in Trichophyton equinum CBS 127.97.
